Glycerophospholipid metabolism in Streptococcus pneumoniae 70585
Subsystem of AGORA2 Streptococcus pneumoniae 70585, a genome-scale metabolic model of Streptococcus pneumoniae 70585, version 2.01. It holds 123 reactions and 15 genes.

1. 14-methyl-hexa-decanoyl-ACP[acyl-carrier-protein] transferase (AIHPDCOATA), EC 2.3.1.180
   14-methyl-hexa-decanoyl-ACP + CoA <=> acyl carrier protein + fa12coa,Anteiso-C17:0 CoA Anteisoheptadecanoyl-CoA  (cytosol)
   Genes: SP70585_RS02420

2. 2-methylbutanoyl-CoA[acyl-carrier-protein] transferase (2MBCOATA), EC 2.3.1.180
   2-methylbutanoyl-CoA(4-) + acyl carrier protein <=> 2-methylbutanoyl-ACP,2-methylbutyryl-ACP + CoA  (cytosol)
   Genes: SP70585_RS02420

3. 12-methyl-tetra-decanoyl-ACP[acyl-carrier-protein] transferase (AIPDCOATA), EC 2.3.1.180
   12-methyl-tetra-decanoyl-ACP + CoA <=> acyl carrier protein + fa4coa,Anteiso-C15:0 CoA Anteisopentadecanoyl-CoA  (cytosol)
   Genes: SP70585_RS02420

4. 2-methylpropionyl-CoA[acyl-carrier-protein] transferase (IBCOATA), EC 2.3.1.180
   acyl carrier protein + isobutyryl-CoA(4-) <=> 2-methylpropionyl-ACP,isobutyryl-ACP + CoA  (cytosol)
   Genes: SP70585_RS02420

5. 14-methyl-pentadecanoyl-ACP[acyl-carrier-protein] transferase (IHDCOATA), EC 2.3.1.180
   14-methyl-pentadecanoyl-ACP + CoA <=> acyl carrier protein + fa6coa,Iso-C16:0 CoA Isohexadecanoyl-CoA  (cytosol)
   Genes: SP70585_RS02420

6. 15-methyl-hexa-decanoyl-ACP[acyl-carrier-protein] transferase (IHPDCOATA), EC 2.3.1.180
   15-methyl-hexa-decanoyl-ACP + CoA <=> acyl carrier protein + fa11coa, Iso-C17:0 CoA Isoheptadecanoyl-CoA  (cytosol)
   Genes: SP70585_RS02420

7. 13-methyl-tetra-decanoyl-ACP[acyl-carrier-protein] transferase (IPDCOATA), EC 2.3.1.180
   13-methyl-tetra-decanoyl-ACP + CoA <=> acyl carrier protein + fa3coa,Iso-C15:0 CoA Isopentadecanoyl-CoA  (cytosol)
   Genes: SP70585_RS02420

8. 12-methyl-tridecanoyl-ACP[acyl-carrier-protein] transferase (ITDCOATA), EC 2.3.1.180
   12-methyl-tridecanoyl-ACP + CoA <=> acyl carrier protein + fa1coa,Iso-C14:0 CoA Isotetradecanoyl-CoA  (cytosol)
   Genes: SP70585_RS02420

9. 3-methylbutanoyl-CoA[acyl-carrier-protein] transferase (IVCOATA), EC 2.3.1.180
   acyl carrier protein + Isovaleryl-CoA <=> 3-methylbutanoyl-ACP,isovaleryl-ACP + CoA  (cytosol)
   Genes: SP70585_RS02420

10. hexadecanoyl-ACP[acyl-carrier-protein] transferase (PMTCOATA), EC 2.3.1.180
   CoA + Palmitoyl-ACP (n-C16:0ACP) <=> acyl carrier protein + Palmitoyl-CoA (n-C16:0CoA)  (cytosol)
   Genes: SP70585_RS02420

11. stearyl-ACP[acyl-carrier-protein] transferase (STCOATA), EC 2.3.1.180
   CoA + Octadecanoyl-ACP (n-C18:0ACP) <=> acyl carrier protein + Stearoyl-CoA (n-C18:0CoA)  (cytosol)
   Genes: SP70585_RS02420

12. tetradecanoyl-ACP[acyl-carrier-protein] transferase (TDCOATA), EC 2.3.1.180
   CoA + Myristoyl-ACP (n-C14:0ACP) <=> acyl carrier protein + Tetradecanoyl-CoA (n-C14:0CoA)  (cytosol)
   Genes: SP70585_RS02420

13. myristoyl-1-acylglycerol-3-phosphate O-acyltransferase (ACOAAGPAT140), EC 2.3.1.51
   1-tetradecanoyl-sn-glycerol 3-phosphate + Tetradecanoyl-CoA (n-C14:0CoA) => CoA + 1,2-ditetradecanoyl-sn-glycerol 3-phosphate  (cytosol)
   Genes: SP70585_RS08250

14. CDP-diacylglycerol synthetase (n-C14:0) (DASYN140), EC 2.7.7.41
   CTP + H+ + 1,2-ditetradecanoyl-sn-glycerol 3-phosphate => CDP-1,2-ditetradecanoylglycerol + Diphosphate  (cytosol)
   Genes: SP70585_RS01590

15. Phosphatidylglycerol synthase (n-C14:0) (PGSA140), EC 2.7.8.5
   CDP-1,2-ditetradecanoylglycerol + Glycerol 3-phosphate => CMP + H+ + Phosphatidylglycerophosphate (ditetradecanoyl, n-C14:0)  (cytosol)
   Genes: SP70585_RS11655

16. phosphatidylglycerol phosphate phosphatase (n-C14:0) (PGPP140), EC 3.1.3.27
   H2O + Phosphatidylglycerophosphate (ditetradecanoyl, n-C14:0) => Phosphatidylglycerol (ditetradecanoyl, n-C14:0) + phosphate  (cytosol)
   Genes: SP70585_RS09920

17. myristoyl-cardiolipin synthase (CLPNS140), EC 2.7.8.-
   2 Phosphatidylglycerol (ditetradecanoyl, n-C14:0) <=> cardiolipin (tetratetradecanoyl, n-C14:0) + Glycerol  (cytosol)
   Genes: SP70585_RS01265

18. palmitoyl-cardiolipin synthase (CLPNS160), EC 2.7.8.-
   2 Phosphatidylglycerol (dihexadecanoyl, n-C16:0) <=> cardiolipin (tetrahexadecanoyl, n-C16:0) + Glycerol  (cytosol)
   Genes: SP70585_RS01265

19. stearoyl-cardiolipin synthase (CLPNS180), EC 2.7.8.-
   2 Phosphatidylglycerol (dioctadecanoyl, n-C18:0) <=> cardiolipin (tetraoctadecanoyl, n-C18:0) + Glycerol  (cytosol)
   Genes: SP70585_RS01265

20. anteisopentadecanoyl-cardiolipin synthase (CLPNSAI15), EC 2.7.8.-
   2 Phosphatidylglycerol (12-methyl-tetradecanoyl, anteiso-C15) <=> cardiolipin (12-methyl-tetradecanoyl, anteiso-C15) + Glycerol  (cytosol)
   Genes: SP70585_RS01265

21. anteisoheptadecanoyl-cardiolipin synthase (CLPNSAI17), EC 2.7.8.-
   2 Phosphatidylglycerol (14-methyl-hexadecanoyl, anteiso-C17) <=> cardiolipin (14-methyl-hexadecanoyl, anteiso-C17) + Glycerol  (cytosol)
   Genes: SP70585_RS01265

22. isotetradecanoyl-cardiolipin synthase (CLPNSI14), EC 2.7.8.-
   2 Phosphatidylglycerol (12-methyltridecanoyl, iso-C14) <=> cardiolipin (12-methyl-tridecanoyl, iso-C14) + Glycerol  (cytosol)
   Genes: SP70585_RS01265

23. isopentadecanoyl-cardiolipin synthase (CLPNSI15), EC 2.7.8.-
   2 Phosphatidylglycerol (13-methyltetradecanoyl, iso-C15) <=> cardiolipin (13-methyl-tetradecanoyl, iso-C15) + Glycerol  (cytosol)
   Genes: SP70585_RS01265

24. isohexadecanoyl-cardiolipin synthase (CLPNSI16), EC 2.7.8.-
   2 Phosphatidylglycerol (14-methylpentadecanoyl, iso-C16) <=> cardiolipin (14-methyl-pentadecanoyl, iso-C16) + Glycerol  (cytosol)
   Genes: SP70585_RS01265

25. isoheptadecanoyl-cardiolipin synthase (CLPNSI17), EC 2.7.8.-
   2 Phosphatidylglycerol (15-methyl-hexadecanoyl, iso-C17) <=> cardiolipin (15-methyl-hexadecanoyl, iso-C17) + Glycerol  (cytosol)
   Genes: SP70585_RS01265

26. Glycerol dehydrogenase (GLYCDx), EC 1.1.1.6
   Glycerol + NAD+ => glycerone + H+ + NADH  (cytosol)
   Genes: SP70585_RS01550

27. Glycerol Kinase (GLYK), EC 2.7.1.30
   ATP + Glycerol => ADP + Glycerol 3-phosphate + H+  (cytosol)
   Genes: SP70585_RS11470

28. glycerol-3-phosphate acyltransferase (C12:0) (G3PAT120), EC 2.3.1.15
   Dodecanoyl-ACP (n-C12:0ACP) + Glycerol 3-phosphate => 1-acyl-sn-glycerol 3-phosphate(2-) + acyl carrier protein  (cytosol)
   Genes: SP70585_RS00475 and SP70585_RS04380

29. 1-tetradecanoyl-sn-glycerol 3-phosphate O-acyltransferase (n-C12:0) (AGPAT120), EC 2.3.1.51
   1-acyl-sn-glycerol 3-phosphate(2-) + Dodecanoyl-ACP (n-C12:0ACP) => acyl carrier protein + 1,2-didodecanoyl-sn-glycerol 3-phosphate  (cytosol)
   Genes: SP70585_RS08250

30. CDP-diacylglycerol synthetase (n-C12:0) (DASYN120), EC 2.7.7.41
   CTP + H+ + 1,2-didodecanoyl-sn-glycerol 3-phosphate => CDP-1,2-didodecanoylglycerol + Diphosphate  (cytosol)
   Genes: SP70585_RS01590

31. Phosphatidylglycerol synthase (n-C12:0) (PGSA120), EC 2.7.8.5
   CDP-1,2-didodecanoylglycerol + Glycerol 3-phosphate => CMP + H+ + Phosphatidylglycerophosphate (didodecanoyl, n-C12:0)  (cytosol)
   Genes: SP70585_RS11655

32. phosphatidylglycerol phosphate phosphatase (n-C14:0) (PGPP120), EC 3.1.3.27
   H2O + Phosphatidylglycerophosphate (didodecanoyl, n-C12:0) => Phosphatidylglycerol (didodecanoyl, n-C12:0) + phosphate  (cytosol)
   Genes: SP70585_RS09920

33. glycerol-3-phosphate acyltransferase (C14:0) (G3PAT140), EC 2.3.1.15
   Glycerol 3-phosphate + Myristoyl-ACP (n-C14:0ACP) => 1-tetradecanoyl-sn-glycerol 3-phosphate + acyl carrier protein  (cytosol)
   Genes: SP70585_RS00475 and SP70585_RS04380

34. 1-tetradecanoyl-sn-glycerol 3-phosphate O-acyltransferase (n-C14:0) (AGPAT140), EC 2.3.1.51
   1-tetradecanoyl-sn-glycerol 3-phosphate + Myristoyl-ACP (n-C14:0ACP) => acyl carrier protein + 1,2-ditetradecanoyl-sn-glycerol 3-phosphate  (cytosol)
   Genes: SP70585_RS08250

35. glycerol-3-phosphate acyltransferase (C14:1) (G3PAT141), EC 2.3.1.15
   Glycerol 3-phosphate + cis-tetradec-7-enoyl-[acyl-carrier protein] (n-C14:1) => 1-tetradec-7-enoyl-sn-glycerol 3-phosphate + acyl carrier protein  (cytosol)
   Genes: SP70585_RS00475 and SP70585_RS04380

36. 1-tetradec-7-enoyl-sn-glycerol 3-phosphate O-acyltransferase (n-C14:1) (AGPAT141), EC 2.3.1.51
   1-tetradec-7-enoyl-sn-glycerol 3-phosphate + cis-tetradec-7-enoyl-[acyl-carrier protein] (n-C14:1) => acyl carrier protein + 1,2-ditetradec-7-enoyl-sn-glycerol 3-phosphate  (cytosol)
   Genes: SP70585_RS08250

37. CDP-diacylglycerol synthetase (n-C14:1) (DASYN141), EC 2.7.7.41
   CTP + H+ + 1,2-ditetradec-7-enoyl-sn-glycerol 3-phosphate => CDP-1,2-ditetradec-7-enoylglycerol + Diphosphate  (cytosol)
   Genes: SP70585_RS01590

38. Phosphatidylglycerol synthase (n-C14:1) (PGSA141), EC 2.7.8.5
   CDP-1,2-ditetradec-7-enoylglycerol + Glycerol 3-phosphate => CMP + H+ + Phosphatidylglycerophosphate (ditetradec-7-enoyl, n-C14:1)  (cytosol)
   Genes: SP70585_RS11655

39. phosphatidylglycerol phosphate phosphatase (n-C14:1) (PGPP141), EC 3.1.3.27
   H2O + Phosphatidylglycerophosphate (ditetradec-7-enoyl, n-C14:1) => Phosphatidylglycerol (ditetradec-7-enoyl, n-C14:1) + phosphate  (cytosol)
   Genes: SP70585_RS09920

40. glycerol-3-phosphate acyltransferase (C16:0) (G3PAT160), EC 2.3.1.15
   Glycerol 3-phosphate + Palmitoyl-ACP (n-C16:0ACP) => 1-hexadecanoyl-sn-glycerol 3-phosphate + acyl carrier protein  (cytosol)
   Genes: SP70585_RS00475 and SP70585_RS04380

41. palmitoyl-1-acylglycerol-3-phosphate O-acyltransferase (ACOAAGPAT160), EC 2.3.1.51
   1-hexadecanoyl-sn-glycerol 3-phosphate + Palmitoyl-CoA (n-C16:0CoA) => CoA + 1,2-dihexadecanoyl-sn-glycerol 3-phosphate  (cytosol)
   Genes: SP70585_RS08250

42. CDP-diacylglycerol synthetase (n-C16:0) (DASYN160), EC 2.7.7.41
   CTP + H+ + 1,2-dihexadecanoyl-sn-glycerol 3-phosphate => CDP-1,2-dihexadecanoylglycerol + Diphosphate  (cytosol)
   Genes: SP70585_RS01590

43. Phosphatidylglycerol synthase (n-C16:0) (PGSA160), EC 2.7.8.5
   CDP-1,2-dihexadecanoylglycerol + Glycerol 3-phosphate => CMP + H+ + Phosphatidylglycerophosphate (dihexadecanoyl, n-C16:0)  (cytosol)
   Genes: SP70585_RS11655

44. phosphatidylglycerol phosphate phosphatase (n-C16:0) (PGPP160), EC 3.1.3.27
   H2O + Phosphatidylglycerophosphate (dihexadecanoyl, n-C16:0) => Phosphatidylglycerol (dihexadecanoyl, n-C16:0) + phosphate  (cytosol)
   Genes: SP70585_RS09920

45. 1-hexadecanoyl-sn-glycerol 3-phosphate O-acyltransferase (n-C16:0) (AGPAT160), EC 2.3.1.51
   1-hexadecanoyl-sn-glycerol 3-phosphate + Palmitoyl-ACP (n-C16:0ACP) => acyl carrier protein + 1,2-dihexadecanoyl-sn-glycerol 3-phosphate  (cytosol)
   Genes: SP70585_RS08250

46. glycerol-3-phosphate acyltransferase (C16:1) (G3PAT161), EC 2.3.1.15
   Glycerol 3-phosphate + cis-hexadec-9-enoyl-[acyl-carrier protein] (n-C16:1) => 1-hexadec-9-enoyl-sn-glycerol 3-phosphate + acyl carrier protein  (cytosol)
   Genes: SP70585_RS00475 and SP70585_RS04380

47. 1-hexadec-7-enoyl-sn-glycerol 3-phosphate O-acyltransferase (n-C16:1) (AGPAT161), EC 2.3.1.51
   1-hexadec-9-enoyl-sn-glycerol 3-phosphate + cis-hexadec-9-enoyl-[acyl-carrier protein] (n-C16:1) => acyl carrier protein + 1,2-dihexadec-9-enoyl-sn-glycerol 3-phosphate  (cytosol)
   Genes: SP70585_RS08250

48. CDP-diacylglycerol synthetase (n-C16:1) (DASYN161), EC 2.7.7.41
   CTP + H+ + 1,2-dihexadec-9-enoyl-sn-glycerol 3-phosphate => CDP-1,2-dihexadec-9-enoylglycerol + Diphosphate  (cytosol)
   Genes: SP70585_RS01590

49. Phosphatidylglycerol synthase (n-C16:1) (PGSA161), EC 2.7.8.5
   CDP-1,2-dihexadec-9-enoylglycerol + Glycerol 3-phosphate => CMP + H+ + Phosphatidylglycerophosphate (dihexadec-9-enoyl, n-C16:1)  (cytosol)
   Genes: SP70585_RS11655

50. phosphatidylglycerol phosphate phosphatase (n-C16:1) (PGPP161), EC 3.1.3.27
   H2O + Phosphatidylglycerophosphate (dihexadec-9-enoyl, n-C16:1) => Phosphatidylglycerol (dihexadec-9-enoyl, n-C16:1) + phosphate  (cytosol)
   Genes: SP70585_RS09920

51. glycerol-3-phosphate acyltransferase (C18:0) (G3PAT180), EC 2.3.1.15
   Glycerol 3-phosphate + Octadecanoyl-ACP (n-C18:0ACP) => 1-octadecanoyl-sn-glycerol 3-phosphate + acyl carrier protein  (cytosol)
   Genes: SP70585_RS04380 and SP70585_RS00475

52. stearoyl-1-acylglycerol-3-phosphate O-acyltransferase (ACOAAGPAT180), EC 2.3.1.51
   1-octadecanoyl-sn-glycerol 3-phosphate + Stearoyl-CoA (n-C18:0CoA) => CoA + 1,2-dioctadecanoyl-sn-glycerol 3-phosphate  (cytosol)
   Genes: SP70585_RS08250

53. CDP-diacylglycerol synthetase (n-C18:0) (DASYN180), EC 2.7.7.41
   CTP + H+ + 1,2-dioctadecanoyl-sn-glycerol 3-phosphate => CDP-1,2-dioctadecanoylglycerol + Diphosphate  (cytosol)
   Genes: SP70585_RS01590

54. Phosphatidylglycerol synthase (n-C18:0) (PGSA180), EC 2.7.8.5
   CDP-1,2-dioctadecanoylglycerol + Glycerol 3-phosphate => CMP + H+ + Phosphatidylglycerophosphate (dioctadecanoyl, n-C18:0)  (cytosol)
   Genes: SP70585_RS11655

55. phosphatidylglycerol phosphate phosphatase (n-C18:0) (PGPP180), EC 3.1.3.27
   H2O + Phosphatidylglycerophosphate (dioctadecanoyl, n-C18:0) => Phosphatidylglycerol (dioctadecanoyl, n-C18:0) + phosphate  (cytosol)
   Genes: SP70585_RS09920

56. Phosphatidylserine syntase (n-C18:0) (PSSA180), EC 2.7.8.8
   CDP-1,2-dioctadecanoylglycerol + L-serine => CMP + H+ + phosphatidylserine (dioctadecanoyl, n-C18:0)  (cytosol)

57. Phosphatidylserine decarboxylase (n-C18:0) (PSD180), EC 4.1.1.65
   H+ + phosphatidylserine (dioctadecanoyl, n-C18:0) => CO2 + phosphatidylethanolamine (dioctadecanoyl, n-C18:0)  (cytosol)

58. Phosphatidate phosphatase (n-C18:0) (PAPA180), EC 3.1.3.4
   H2O + 1,2-dioctadecanoyl-sn-glycerol 3-phosphate => 1,2-Diacyl-sn-glycerol (dioctadecanoyl, n-C18:0) + phosphate  (cytosol)

59. diacylglycerol kinase (n-C18:0) (DAGK180), EC 2.7.1.107
   1,2-Diacyl-sn-glycerol (dioctadecanoyl, n-C18:0) + ATP => ADP + H+ + 1,2-dioctadecanoyl-sn-glycerol 3-phosphate  (cytosol)
   Genes: SP70585_RS05010

60. 1-octadecanoyl-sn-glycerol 3-phosphate O-acyltransferase (n-C18:0) (AGPAT180), EC 2.3.1.51
   1-octadecanoyl-sn-glycerol 3-phosphate + Octadecanoyl-ACP (n-C18:0ACP) => acyl carrier protein + 1,2-dioctadecanoyl-sn-glycerol 3-phosphate  (cytosol)
   Genes: SP70585_RS08250

61. glycerol-3-phosphate acyltransferase (C18:1) (G3PAT181), EC 2.3.1.15
   Glycerol 3-phosphate + cis-octadec-11-enoyl-[acyl-carrier protein] (n-C18:1) => 1-octadec-11-enoyl-sn-glycerol 3-phosphate + acyl carrier protein  (cytosol)
   Genes: SP70585_RS00475 and SP70585_RS04380

62. 1-octadec-7-enoyl-sn-glycerol 3-phosphate O-acyltransferase (n-C18:1) (AGPAT181), EC 2.3.1.51
   1-octadec-11-enoyl-sn-glycerol 3-phosphate + cis-octadec-11-enoyl-[acyl-carrier protein] (n-C18:1) => acyl carrier protein + 1,2-dioctadec-11-enoyl-sn-glycerol 3-phosphate  (cytosol)
   Genes: SP70585_RS08250

63. CDP-diacylglycerol synthetase (n-C18:1) (DASYN181), EC 2.7.7.41
   CTP + H+ + 1,2-dioctadec-11-enoyl-sn-glycerol 3-phosphate => CDP-1,2-dioctadec-11-enoylglycerol + Diphosphate  (cytosol)
   Genes: SP70585_RS01590

64. Phosphatidylglycerol synthase (n-C18:1) (PGSA181), EC 2.7.8.5
   CDP-1,2-dioctadec-11-enoylglycerol + Glycerol 3-phosphate => CMP + H+ + Phosphatidylglycerophosphate (dioctadec-11-enoyl, n-C18:1)  (cytosol)
   Genes: SP70585_RS11655

65. phosphatidylglycerol phosphate phosphatase (n-C18:1) (PGPP181), EC 3.1.3.27
   H2O + Phosphatidylglycerophosphate (dioctadec-11-enoyl, n-C18:1) => Phosphatidylglycerol (dioctadec-11-enoyl, n-C18:1) + phosphate  (cytosol)
   Genes: SP70585_RS09920

66. anteisopentadecanoyl-glycerol-3-phosphate O-acyltransferase (G3PATAI15), EC 2.3.1.15
   fa4coa,Anteiso-C15:0 CoA Anteisopentadecanoyl-CoA + Glycerol 3-phosphate + H+ => 1-anteisopentadecanoyl-sn-glycerol 3-phosphate (12-methyl-tetradecanoyl, anteiso-C15) + CoA  (cytosol)
   Genes: SP70585_RS00475 and SP70585_RS04380

67. anteisopentadecanoyl-1-acylglycerol-3-phosphate O-acyltransferase (ACOAAGPATAI15), EC 2.3.1.51
   1-anteisopentadecanoyl-sn-glycerol 3-phosphate (12-methyl-tetradecanoyl, anteiso-C15) + fa4coa,Anteiso-C15:0 CoA Anteisopentadecanoyl-CoA => CoA + H+ + 1,2-dianteisopentadecanoyl-sn-glycerol 3-phosphate (12-methyl-tetradecanoyl, anteiso-C15)  (cytosol)
   Genes: SP70585_RS08250

68. anteisopentadecanoyl-phosphatidate cytidylyltransferase (DASYNAI15), EC 2.7.7.41
   CTP + H+ + 1,2-dianteisopentadecanoyl-sn-glycerol 3-phosphate (12-methyl-tetradecanoyl, anteiso-C15) => CDP-1,2-dianteisopentadecanoylglycerol (12-methyl-tetradecanoyl, anteiso-C15) + Diphosphate  (cytosol)
   Genes: SP70585_RS01590

69. anteisopentadecanoyl-CDPdiacylglycerolsn-glycerol-3-phosphate 3-phosphatidyltransferase (PGSAAI15), EC 2.7.8.5
   CDP-1,2-dianteisopentadecanoylglycerol (12-methyl-tetradecanoyl, anteiso-C15) + Glycerol 3-phosphate => CMP + H+ + Phosphatidylglycerophosphate (12-methyl-tetradecanoyl, anteiso-C15)  (cytosol)
   Genes: SP70585_RS11655

70. anteisopentadecanoyl-Phosphatidylglycerophosphate phosphohydrolase (PGPPAI15), EC 3.1.3.27
   H2O + Phosphatidylglycerophosphate (12-methyl-tetradecanoyl, anteiso-C15) => Phosphatidylglycerol (12-methyl-tetradecanoyl, anteiso-C15) + phosphate  (cytosol)
   Genes: SP70585_RS09920

71. anteisoheptadecanoyl-glycerol-3-phosphate O-acyltransferase (G3PATAI17), EC 2.3.1.15
   fa12coa,Anteiso-C17:0 CoA Anteisoheptadecanoyl-CoA + Glycerol 3-phosphate => 1-anteisoheptadecanoyl-sn-glycerol 3-phosphate (14-methyl-hexadecanoyl, anteiso-C17) + CoA  (cytosol)
   Genes: SP70585_RS04380 and SP70585_RS00475

72. anteisoheptadecanoyl-1-acylglycerol-3-phosphate O-acyltransferase (ACOAAGPATAI17), EC 2.3.1.51
   1-anteisoheptadecanoyl-sn-glycerol 3-phosphate (14-methyl-hexadecanoyl, anteiso-C17) + fa12coa,Anteiso-C17:0 CoA Anteisoheptadecanoyl-CoA => CoA + 1,2-dianteisoheptadecanoyl-sn-glycerol 3-phosphate (14-methyl-hexadecanoyl, anteiso-C17)  (cytosol)
   Genes: SP70585_RS08250

73. anteisoheptadecanoyl-phosphatidate cytidylyltransferase (DASYNAI17), EC 2.7.7.41
   CTP + H+ + 1,2-dianteisoheptadecanoyl-sn-glycerol 3-phosphate (14-methyl-hexadecanoyl, anteiso-C17) => CDP-1,2-dianteisoheptadecanoylglycerol (14-methyl-hexadecanoyl, anteiso-C17) + Diphosphate  (cytosol)
   Genes: SP70585_RS01590

74. anteisoheptadecanoyl-CDPdiacylglycerolsn-glycerol-3-phosphate 3-phosphatidyltransferase (PGSAAI17), EC 2.7.8.5
   CDP-1,2-dianteisoheptadecanoylglycerol (14-methyl-hexadecanoyl, anteiso-C17) + Glycerol 3-phosphate => CMP + H+ + Phosphatidylglycerophosphate (14-methyl-hexadecanoyl, anteiso-C17)  (cytosol)
   Genes: SP70585_RS11655

75. anteisoheptadecanoyl-Phosphatidylglycerophosphate phosphohydrolase (PGPPAI17), EC 3.1.3.27
   H2O + Phosphatidylglycerophosphate (14-methyl-hexadecanoyl, anteiso-C17) => Phosphatidylglycerol (14-methyl-hexadecanoyl, anteiso-C17) + phosphate  (cytosol)
   Genes: SP70585_RS09920

76. anteisoheptadecanoyl-CDPdiacylglycerol-serine O-phosphatidyltransferase (PSSAAI17), EC 2.7.8.8
   CDP-1,2-dianteisoheptadecanoylglycerol (14-methyl-hexadecanoyl, anteiso-C17) + L-serine => CMP + H+ + Phosphatidylserine (14-methyl-hexadecanoyl, anteiso-C17)  (cytosol)

77. anteisoheptadecanoyl-phosphatidylserine decarboxylase (PSDAI17), EC 4.1.1.65
   H+ + Phosphatidylserine (14-methyl-hexadecanoyl, anteiso-C17) => CO2 + Phosphatidylethanolamine (14-methyl-hexadecanoyl, anteiso-C17)  (cytosol)

78. anteisoheptadecanoyl-phosphatidic acid phosphatase (PAAI17P), EC 3.1.3.4
   H2O + 1,2-dianteisoheptadecanoyl-sn-glycerol 3-phosphate (14-methyl-hexadecanoyl, anteiso-C17) => 1,2-Dianteisoheptadecanoyl-sn-glycerol + phosphate  (cytosol)

79. anteisoheptadecanoyl-UDP-glucosyltransferase (monoglucosyl) (AIHDUDPMG)
   1,2-Dianteisoheptadecanoyl-sn-glycerol + UDPglucose <=> H+ + Monoglucosyl-1,2 dianteisoheptadecanoylglycerol + UDP  (cytosol)

80. anteisoheptadecanoyl-UDP-glucosyltransferase (diglucosyl) (AIHDUPDG)
   Monoglucosyl-1,2 dianteisoheptadecanoylglycerol + UDPglucose <=> Diglucosyl-1,2 dianteisoheptadecanoylglycerol + H+ + UDP  (cytosol)

81. anteisoheptadecanoyl-Diacylglycerol kinase (IAHDGK), EC 2.7.1.107
   1,2-Dianteisoheptadecanoyl-sn-glycerol + ATP => ADP + H+ + 1,2-dianteisoheptadecanoyl-sn-glycerol 3-phosphate (14-methyl-hexadecanoyl, anteiso-C17)  (cytosol)
   Genes: SP70585_RS05010

82. isotetradecanoyl-glycerol-3-phosphate O-acyltransferase (G3PATI14), EC 2.3.1.15
   Glycerol 3-phosphate + H+ + fa1coa,Iso-C14:0 CoA Isotetradecanoyl-CoA => 1-isotetradecanoyl-sn-glycerol 3-phosphate (12-methyl-tridecanoyl, iso-C14) + CoA  (cytosol)
   Genes: SP70585_RS04380 and SP70585_RS00475

83. isotetradecanoyl-1-acylglycerol-3-phosphate O-acyltransferase (ACOAAGPATI14), EC 2.3.1.51
   1-isotetradecanoyl-sn-glycerol 3-phosphate (12-methyl-tridecanoyl, iso-C14) + fa1coa,Iso-C14:0 CoA Isotetradecanoyl-CoA => CoA + H+ + 1,2-diisotetradecanoyl-sn-glycerol 3-phosphate (12-methyl-tridecanoyl, iso-C14)  (cytosol)
   Genes: SP70585_RS08250

84. isotetradecanoyl-phosphatidate cytidylyltransferase (DASYNI14), EC 2.7.7.41
   CTP + H+ + 1,2-diisotetradecanoyl-sn-glycerol 3-phosphate (12-methyl-tridecanoyl, iso-C14) => CDP-1,2-diisotetradecanoylglycerol (12-methyl-tridecanoyl, iso-C14) + Diphosphate  (cytosol)
   Genes: SP70585_RS01590

85. isotetradecanoyl-CDPdiacylglycerolsn-glycerol-3-phosphate 3-phosphatidyltransferase (PGSAI14), EC 2.7.8.5
   CDP-1,2-diisotetradecanoylglycerol (12-methyl-tridecanoyl, iso-C14) + Glycerol 3-phosphate => CMP + H+ + Phosphatidylglycerophosphate (12-methyltridecanoyl, iso-C14)  (cytosol)
   Genes: SP70585_RS11655

86. isotetradecanoyl-Phosphatidylglycerophosphate phosphohydrolase (PGPPI14), EC 3.1.3.27
   H2O + Phosphatidylglycerophosphate (12-methyltridecanoyl, iso-C14) => Phosphatidylglycerol (12-methyltridecanoyl, iso-C14) + phosphate  (cytosol)
   Genes: SP70585_RS09920

87. isopentadecanoyl-glycerol-3-phosphate O-acyltransferase (G3PATI15), EC 2.3.1.15
   Glycerol 3-phosphate + H+ + fa3coa,Iso-C15:0 CoA Isopentadecanoyl-CoA => 1-isopentadecanoyl-sn-glycerol 3-phosphate (13-methyl-tetradecanoyl, iso-C15) + CoA  (cytosol)
   Genes: SP70585_RS04380 and SP70585_RS00475

88. isopentadecanoyl-1-acylglycerol-3-phosphate O-acyltransferase (ACOAAGPATI15), EC 2.3.1.51
   1-isopentadecanoyl-sn-glycerol 3-phosphate (13-methyl-tetradecanoyl, iso-C15) + fa3coa,Iso-C15:0 CoA Isopentadecanoyl-CoA => CoA + H+ + 1,2-diisopentadecanoyl-sn-glycerol 3-phosphate (13-methyl-tetradecanoyl, iso-C15)  (cytosol)
   Genes: SP70585_RS08250

89. isopentadecanoyl-phosphatidate cytidylyltransferase (DASYNI15), EC 2.7.7.41
   CTP + H+ + 1,2-diisopentadecanoyl-sn-glycerol 3-phosphate (13-methyl-tetradecanoyl, iso-C15) => CDP-1,2-diisopentadecanoylglycerol (13-methyl-tetradecanoyl, iso-C15) + Diphosphate  (cytosol)
   Genes: SP70585_RS01590

90. isopentadecanoyl-CDPdiacylglycerolsn-glycerol-3-phosphate 3-phosphatidyltransferase (PGSAI15), EC 2.7.8.5
   CDP-1,2-diisopentadecanoylglycerol (13-methyl-tetradecanoyl, iso-C15) + Glycerol 3-phosphate => CMP + H+ + Phosphatidylglycerophosphate (13-methyltetradecanoyl, iso-C15)  (cytosol)
   Genes: SP70585_RS11655

91. isopentadecanoyl-Phosphatidylglycerophosphate phosphohydrolase (PGPPI15), EC 3.1.3.27
   H2O + Phosphatidylglycerophosphate (13-methyltetradecanoyl, iso-C15) => Phosphatidylglycerol (13-methyltetradecanoyl, iso-C15) + phosphate  (cytosol)
   Genes: SP70585_RS09920

92. isohexadecanoyl-glycerol-3-phosphate O-acyltransferase (G3PATI16), EC 2.3.1.15
   Glycerol 3-phosphate + H+ + fa6coa,Iso-C16:0 CoA Isohexadecanoyl-CoA => 1-isohexadecanoyl-sn-glycerol 3-phosphate (14-methyl-pentadecanoyl, iso-C16) + CoA  (cytosol)
   Genes: SP70585_RS00475 and SP70585_RS04380

93. isohexadecanoyl-1-acylglycerol-3-phosphate O-acyltransferase (ACOAAGPATI16), EC 2.3.1.51
   1-isohexadecanoyl-sn-glycerol 3-phosphate (14-methyl-pentadecanoyl, iso-C16) + fa6coa,Iso-C16:0 CoA Isohexadecanoyl-CoA => CoA + H+ + 1,2-diisohexadecanoyl-sn-glycerol 3-phosphate (14-methyl-pentadecanoyl, iso-C16)  (cytosol)
   Genes: SP70585_RS08250

94. isohexadecanoyl-phosphatidate cytidylyltransferase (DASYNI16), EC 2.7.7.41
   CTP + H+ + 1,2-diisohexadecanoyl-sn-glycerol 3-phosphate (14-methyl-pentadecanoyl, iso-C16) => CDP-1,2-diisohexadecanoylglycerol (14-methyl-pentadecanoyl, iso-C16) + Diphosphate  (cytosol)
   Genes: SP70585_RS01590

95. isohexadecanoyl-CDPdiacylglycerolsn-glycerol-3-phosphate 3-phosphatidyltransferase (PGSAI16), EC 2.7.8.5
   CDP-1,2-diisohexadecanoylglycerol (14-methyl-pentadecanoyl, iso-C16) + Glycerol 3-phosphate => CMP + H+ + Phosphatidylglycerophosphate (14-methylpentadecanoyl, iso-C16)  (cytosol)
   Genes: SP70585_RS11655

96. isohexadecanoyl-Phosphatidylglycerophosphate phosphohydrolase (PGPPI16), EC 3.1.3.27
   H2O + Phosphatidylglycerophosphate (14-methylpentadecanoyl, iso-C16) => Phosphatidylglycerol (14-methylpentadecanoyl, iso-C16) + phosphate  (cytosol)
   Genes: SP70585_RS09920

97. isoheptadecanoyl-glycerol-3-phosphate O-acyltransferase (G3PATI17), EC 2.3.1.15
   Glycerol 3-phosphate + fa11coa, Iso-C17:0 CoA Isoheptadecanoyl-CoA => 1-isoheptadecanoyl-sn-glycerol 3-phosphate (15-methyl-hexadecanoyl, iso-C17) + CoA  (cytosol)
   Genes: SP70585_RS00475 and SP70585_RS04380

98. isoheptadecanoyl-1-acylglycerol-3-phosphate O-acyltransferase (ACOAAGPATI17), EC 2.3.1.51
   1-isoheptadecanoyl-sn-glycerol 3-phosphate (15-methyl-hexadecanoyl, iso-C17) + fa11coa, Iso-C17:0 CoA Isoheptadecanoyl-CoA => CoA + 1,2-diisoheptadecanoyl-sn-glycerol 3-phosphate (15-methyl-hexadecanoyl, iso-C17)  (cytosol)
   Genes: SP70585_RS08250

99. isoheptadecanoyl-phosphatidate cytidylyltransferase (DASYNI17), EC 2.7.7.41
   CTP + H+ + 1,2-diisoheptadecanoyl-sn-glycerol 3-phosphate (15-methyl-hexadecanoyl, iso-C17) => CDP-1,2-diisoheptadecanoylglycerol (15-methyl-hexadecanoyl, iso-C17) + Diphosphate  (cytosol)
   Genes: SP70585_RS01590

100. isoheptadecanoyl-CDPdiacylglycerolsn-glycerol-3-phosphate 3-phosphatidyltransferase (PGSAI17), EC 2.7.8.5
   CDP-1,2-diisoheptadecanoylglycerol (15-methyl-hexadecanoyl, iso-C17) + Glycerol 3-phosphate => CMP + H+ + Phosphatidylglycerophosphate (15-methyl-hexadecanoyl, iso-C17)  (cytosol)
   Genes: SP70585_RS11655

101. isoheptadecanoyl-Phosphatidylglycerophosphate phosphohydrolase (PGPPI17), EC 3.1.3.27
   H2O + Phosphatidylglycerophosphate (15-methyl-hexadecanoyl, iso-C17) => Phosphatidylglycerol (15-methyl-hexadecanoyl, iso-C17) + phosphate  (cytosol)
   Genes: SP70585_RS09920

102. isoheptadecanoyl-CDPdiacylglycerol-serine O-phosphatidyltransferase (PSSAI17), EC 2.7.8.8
   CDP-1,2-diisoheptadecanoylglycerol (15-methyl-hexadecanoyl, iso-C17) + L-serine => CMP + H+ + Phosphatidylserine (15-methyl-hexadecanoyl, iso-C17)  (cytosol)

103. isoheptadecanoyl-phosphatidylserine decarboxylase (PSDI17), EC 4.1.1.65
   H+ + Phosphatidylserine (15-methyl-hexadecanoyl, iso-C17) => CO2 + Phosphatidylethanolamine (15-methyl-hexadecanoyl, iso-C17)  (cytosol)

104. isoheptadecanoyl-phosphatidic acid phosphatase (PAI17P), EC 3.1.3.4
   H2O + 1,2-diisoheptadecanoyl-sn-glycerol 3-phosphate (15-methyl-hexadecanoyl, iso-C17) => 1,2-Diisoheptadecanoyl-sn-glycerol + phosphate  (cytosol)

105. isoheptadecanoyl-Diacylglycerol kinase (IHDGK), EC 2.7.1.107
   1,2-Diisoheptadecanoyl-sn-glycerol + ATP => ADP + H+ + 1,2-diisoheptadecanoyl-sn-glycerol 3-phosphate (15-methyl-hexadecanoyl, iso-C17)  (cytosol)
   Genes: SP70585_RS05010

106. glycerol-3-phosphate cytidylyltransferase (G3PCT), EC 2.7.7.39
   CTP + Glycerol 3-phosphate + H+ => CDPglycerol + Diphosphate  (cytosol)

107. Glycerol-3-Phosphate Dehydrogenase (NAD) (G3PD1), EC 1.1.1.94
   Glycerol 3-phosphate + NAD+ <=> Dihydroxyacetone phosphate + H+ + NADH  (cytosol)
   Genes: SP70585_RS10905

108. glycerol-3-phosphate dehydrogenase (NADP) (G3PD2), EC 1.1.1.94
   Glycerol 3-phosphate + NADP+ => Dihydroxyacetone phosphate + H+ + NADPH  (cytosol)
   Genes: SP70585_RS10905

109. glycerol 3 phosphate oxidase (G3PO), EC 1.1.3.21
   Glycerol 3-phosphate + O2 => Dihydroxyacetone phosphate + Hydrogen peroxide  (cytosol)
   Genes: SP70585_RS11465

110. apolipoprotein N acyl transferase (APAT), EC 2.3.1.-
   Acetyl-CoA + H2O + 2,3,4,5-Tetrahydrodipicolinate <=> N Acetyl L 2 amino 6 oxopimelate + CoA  (cytosol)
   Genes: 488221.3.88.peg

111. diacylglycerol kinase (n-C12:0) (DAGK120), EC 2.7.1.107
   1,2-Diacyl-sn-glycerol (didodecanoyl, n-C12:0) + ATP => ADP + H+ + 1,2-didodecanoyl-sn-glycerol 3-phosphate  (cytosol)
   Genes: SP70585_RS05010

112. diacylglycerol kinase (n-C14:0) (DAGK140), EC 2.7.1.107
   1,2-Diacyl-sn-glycerol (ditetradecanoyl, n-C14:0) + ATP => ADP + H+ + 1,2-ditetradecanoyl-sn-glycerol 3-phosphate  (cytosol)
   Genes: SP70585_RS05010

113. diacylglycerol kinase (n-C14:1) (DAGK141), EC 2.7.1.107
   1,2-Diacyl-sn-glycerol (ditetradec-7-enoyl, n-C14:1) + ATP => ADP + H+ + 1,2-ditetradec-7-enoyl-sn-glycerol 3-phosphate  (cytosol)
   Genes: SP70585_RS05010

114. diacylglycerol kinase (n-C16:0) (DAGK160), EC 2.7.1.107
   1,2-Diacyl-sn-glycerol (dihexadecanoyl, n-C16:0) + ATP => ADP + H+ + 1,2-dihexadecanoyl-sn-glycerol 3-phosphate  (cytosol)
   Genes: SP70585_RS05010

115. diacylglycerol kinase (n-C16:1) (DAGK161), EC 2.7.1.107
   1,2-Diacyl-sn-glycerol (dihexadec-9-enoyl, n-C16:1) + ATP => ADP + H+ + 1,2-dihexadec-9-enoyl-sn-glycerol 3-phosphate  (cytosol)
   Genes: SP70585_RS05010

116. diacylglycerol kinase (n-C18:1) (DAGK181), EC 2.7.1.107
   1,2-Diacyl-sn-glycerol (dioctadec-11-enoyl, n-C18:1) + ATP => ADP + H+ + 1,2-dioctadec-11-enoyl-sn-glycerol 3-phosphate  (cytosol)
   Genes: SP70585_RS05010

117. Glycerophosphodiester Phosphodiesterase (Glycerophosphocholine) (GPDDA1), EC 3.1.4.2, 3.1.4.46
   sn-Glycero-3-phosphocholine + H2O => Choline + Glycerol 3-phosphate + H+  (cytosol)
   Genes: SP70585_RS05145

118. Glycerophosphodiester phosphodiesterase (Glycerophosphoethanolamine) (GPDDA2), EC 3.1.4.46
   sn-Glycero-3-phosphoethanolamine + H2O => Ethanolamine + Glycerol 3-phosphate + H+  (cytosol)
   Genes: SP70585_RS05145

119. Glycerophosphodiester phosphodiesterase (Glycerophosphoglycerol) (GPDDA4), EC 3.1.4.46
   Glycerophosphoglycerol + H2O => Glycerol 3-phosphate + Glycerol + H+  (cytosol)
   Genes: SP70585_RS05145

120. anteisopentadecanoyl-Diacylglycerol kinase (IAPDGK), EC 2.7.1.107
   1,2-Dianteisopentadecanoyl-sn-glycerol + ATP => ADP + H+ + 1,2-dianteisopentadecanoyl-sn-glycerol 3-phosphate (12-methyl-tetradecanoyl, anteiso-C15)  (cytosol)
   Genes: SP70585_RS05010

121. isohexadecanoyl-Diacylglycerol kinase (IHXDGK), EC 2.7.1.107
   1,2-Diisohexadecanoyl-sn-glycerol + ATP => ADP + H+ + 1,2-diisohexadecanoyl-sn-glycerol 3-phosphate (14-methyl-pentadecanoyl, iso-C16)  (cytosol)
   Genes: SP70585_RS05010

122. isopentadecanoyl-Diacylglycerol kinase (IPDGK), EC 2.7.1.107
   1,2-Diisopentadecanoyl-sn-glycerol + ATP => ADP + H+ + 1,2-diisopentadecanoyl-sn-glycerol 3-phosphate (13-methyl-tetradecanoyl, iso-C15)  (cytosol)
   Genes: SP70585_RS05010

123. isotetradecanoyl-Diacylglycerol kinase (ITDGK), EC 2.7.1.107
   1,2-Diisotetradecanoyl-sn-glycerol + ATP => ADP + H+ + 1,2-diisotetradecanoyl-sn-glycerol 3-phosphate (12-methyl-tridecanoyl, iso-C14)  (cytosol)
   Genes: SP70585_RS05010

Genes: SP70585_RS02420, SP70585_RS08250, 488221.3.88.peg, SP70585_RS01265, SP70585_RS05010, SP70585_RS01590, SP70585_RS00475, SP70585_RS04380, SP70585_RS10905, SP70585_RS11465, SP70585_RS01550, SP70585_RS11470, SP70585_RS05145, SP70585_RS09920, SP70585_RS11655